Glycerol degradation via glycerol kinase pathway in Parasedimentitalea huanghaiensis

Class: Polyol metabolism. Proteins placed by automatic annotation (unreviewed entries).

Sub-pathway: sn-glycerol 3-phosphate from glycerol
Step 1 of 1: glycerol kinase (EC 2.7.1.30). Genes: glpK (GO984_06720, A0A6L6WIE5)
  glycerol + ATP = sn-glycerol 3-phosphate + ADP + H(+) [RHEA:21644]
